# Non-homologous end-joining - Puccinia striiformis f. sp. tritici (wheat yellow rust fungus)
KEGG pathway pstr03450
Organism: Puccinia striiformis f. sp. tritici (wheat yellow rust fungus) (Eukaryotes > Fungi > Basidiomycetes > Pucciniomycetes)
Genes are placed on KEGG's reference pathway by orthology. The organism may not use every step.
Class: Genetic Information Processing > Replication and repair

## Genes
* Pst134EA_000424: hypothetical protein [K10884]
* Pst134EA_021368: hypothetical protein [K10885]
* Pst134EA_003158: hypothetical protein [K10777; EC 6.5.1.1]
* Pst134EA_005434: hypothetical protein [K10777; EC 6.5.1.1]
* Pst134EA_031371: uncharacterized protein [K10777; EC 6.5.1.1]
* Pst134EA_020858: hypothetical protein [K10866; EC 3.6.-.-]
* Pst134EA_009080: hypothetical protein [K10865]
* Pst134EA_020824: hypothetical protein [K04799; EC 3.1.-.-]
